Organism: Zostera marina
Source: MapMan bin assignment (PLAZA 5.0)

Genes assigned to this bin (1):
- Zosma05g22560

MapMan bin: Phytohormone action > signalling peptides > NCRP (non-cysteine-rich-peptide) category > CIF-peptide activity > TWS-precursor polypeptide (TWS1)
Identifier: 11.10.1.4.1
Parent bin: Phytohormone action > signalling peptides > NCRP (non-cysteine-rich-peptide) category > CIF-peptide activity
